L-histidine biosynthesis in Bradyrhizobium archetypum

Class: Amino-acid biosynthesis. Proteins placed by automatic annotation (unreviewed entries).

Sub-pathway: L-histidine from 5-phospho-alpha-D-ribose 1-diphosphate
Step 1 of 9: ATP phosphoribosyltransferase (EC 2.4.2.17). Genes: hisG (HCN50_12905, A0A7Y4H3V2)
  1-(5-phospho-beta-D-ribosyl)-ATP + diphosphate = 5-phospho-alpha-D-ribose 1-diphosphate + ATP [RHEA:18473]
Step 2 of 9: phosphoribosyl-ATP diphosphatase (EC 3.6.1.31). Genes: hisE (HCN50_25680, A0A7Y4H8K1), hisE (HCN50_21835, A0A7Y4M3U7)
  1-(5-phospho-beta-D-ribosyl)-ATP + H2O = 1-(5-phospho-beta-D-ribosyl)-5'-AMP + diphosphate + H(+) [RHEA:22828]
Step 3 of 9: phosphoribosyl-AMP cyclohydrolase (EC 3.5.4.19); phosphoribosyl-ATP diphosphatase (EC 3.6.1.31). Genes: hisI (HCN50_08550, A0A7Y4H273)
  1-(5-phospho-beta-D-ribosyl)-5'-AMP + H2O = 1-(5-phospho-beta-D-ribosyl)-5-[(5-phospho-beta-D-ribosylamino)methylideneamino]imidazole-4-carboxamide [RHEA:20049]
  1-(5-phospho-beta-D-ribosyl)-ATP + H2O = 1-(5-phospho-beta-D-ribosyl)-5'-AMP + diphosphate + H(+) [RHEA:22828]
Step 4 of 9: 1-(5-phosphoribosyl)-5-[(5-phosphoribosylamino)methylideneamino]imidazole-4-carboxamide isomerase (EC 5.3.1.16). Genes: hisA (HCN50_25690, A0A7Y4H8X5)
  1-(5-phospho-beta-D-ribosyl)-5-[(5-phospho-beta-D-ribosylamino)methylideneamino]imidazole-4-carboxamide = 5-[(5-phospho-1-deoxy-D-ribulos-1-ylimino)methylamino]-1-(5-phospho-beta-D-ribosyl)imidazole-4-carboxamide [RHEA:15469]
Step 5 of 9: imidazole glycerol-phosphate synthase (EC 4.3.2.10). Genes: hisF (HCN50_25685, A0A7Y4H9F5)
  5-[(5-phospho-1-deoxy-D-ribulos-1-ylimino)methylamino]-1-(5-phospho-beta-D-ribosyl)imidazole-4-carboxamide + L-glutamine = D-erythro-1-(imidazol-4-yl)glycerol 3-phosphate + 5-amino-1-(5-phospho-beta-D-ribosyl)imidazole-4-carboxamide + L-glutamate + H(+) [RHEA:24793]
Step 5 of 9: imidazole glycerol-phosphate synthase (EC 4.3.2.10); glutaminase (EC 3.5.1.2). Genes: hisH (HCN50_25695, A0A7Y4H8G6)
  5-[(5-phospho-1-deoxy-D-ribulos-1-ylimino)methylamino]-1-(5-phospho-beta-D-ribosyl)imidazole-4-carboxamide + L-glutamine = D-erythro-1-(imidazol-4-yl)glycerol 3-phosphate + 5-amino-1-(5-phospho-beta-D-ribosyl)imidazole-4-carboxamide + L-glutamate + H(+) [RHEA:24793]
  L-glutamine + H2O = L-glutamate + NH4(+) [RHEA:15889]
Step 6 of 9: imidazoleglycerol-phosphate dehydratase (EC 4.2.1.19). Genes: hisB (HCN50_25705, A0A7Y4H8H1)
  D-erythro-1-(imidazol-4-yl)glycerol 3-phosphate = 3-(imidazol-4-yl)-2-oxopropyl phosphate + H2O [RHEA:11040]
Step 7 of 9: histidinol-phosphate transaminase (EC 2.6.1.9). Genes: hisC (HCN50_29050, A0A7Y4H9P8), hisC (HCN50_21275, A0A7Y4M458)
  L-histidinol phosphate + 2-oxoglutarate = 3-(imidazol-4-yl)-2-oxopropyl phosphate + L-glutamate [RHEA:23744]
Step 9 of 9: histidinol dehydrogenase (EC 1.1.1.23). Genes: hisD (HCN50_22075, A0A7Y4H744)
  L-histidinol + 2 NAD(+) + H2O = L-histidine + 2 NADH + 3 H(+) [RHEA:20641]
